Thiamine diphosphate biosynthesis in Mizugakiibacter sediminis

Class: Cofactor biosynthesis. Proteins placed by automatic annotation (unreviewed entries).

Sub-pathway: thiamine phosphate from 4-amino-2-methyl-5-diphosphomethylpyrimidine and 4-methyl-5-(2-phosphoethyl)-thiazole
Step 1 of 1: thiamine phosphate synthase (EC 2.5.1.3). Genes: thiE (MBSD_n2649, A0A0K8QQY7)
  2-[(2R,5Z)-2-carboxy-4-methylthiazol-5(2H)-ylidene]ethyl phosphate + 4-amino-2-methyl-5-(diphosphooxymethyl)pyrimidine + 2 H(+) = thiamine phosphate + CO2 + diphosphate [RHEA:47844]
  4-methyl-5-(2-phosphooxyethyl)-thiazole + 4-amino-2-methyl-5-(diphosphooxymethyl)pyrimidine + H(+) = thiamine phosphate + diphosphate [RHEA:22328]
  2-(2-carboxy-4-methylthiazol-5-yl)ethyl phosphate + 4-amino-2-methyl-5-(diphosphooxymethyl)pyrimidine + 2 H(+) = thiamine phosphate + CO2 + diphosphate [RHEA:47848]

Sub-pathway: thiamine diphosphate from thiamine phosphate
Step 1 of 1: thiamine-phosphate kinase (EC 2.7.4.16). Genes: thiL (MBSD_n2468, A0A0K8QRY4)
  thiamine phosphate + ATP = thiamine diphosphate + ADP [RHEA:15913]

Not placed at a step:
Member: phosphomethylpyrimidine synthase (EC 4.1.99.17). Genes: thiC (MBSD_n1869, A0A0K8QPB1)
  5-amino-1-(5-phospho-beta-D-ribosyl)imidazole + S-adenosyl-L-methionine = 4-amino-2-methyl-5-(phosphooxymethyl)pyrimidine + CO + 5'-deoxyadenosine + formate + L-methionine + 3 H(+) [RHEA:24840]
Member: thiazole synthase (EC 2.8.1.10). Genes: thiG (MBSD_n0201, A0A0K8QJ88)
  [ThiS sulfur-carrier protein]-C-terminal-Gly-aminoethanethioate + 2-iminoacetate + 1-deoxy-D-xylulose 5-phosphate = [ThiS sulfur-carrier protein]-C-terminal Gly-Gly + 2-[(2R,5Z)-2-carboxy-4-methylthiazol-5(2H)-ylidene]ethyl phosphate + 2 H2O + H(+) [RHEA:26297]
Other members. Genes: MBSD_n2762 (A0A0K8QST2)
